Pathway: Methane metabolism - Pectobacterium parvum
KEGG pathway ppav00680
Organism: Pectobacterium parvum (Prokaryotes > Bacteria > Enterobacteria > Pectobacterium)
Projected from a reference pathway through KEGG orthologs, so not all of it need apply to this organism.
Class: Metabolism > Energy metabolism

Methane is metabolized principally by methanotrophs and methanogens in the global carbon cycle. Methanotrophs consume methane as the only source of carbon, while methanogens produce methane as a metabolic byproduct. Methylotrophs, which are microorganisms that can obtain energy for growth by oxidizing one-carbon compounds, such as methanol and methane, are situated between methanotrophs and methanogens. Methanogens can obtain energy for growth by converting a limited number of substrates to methane under anaerobic conditions. Three types of methanogenic pathways are known: CO2 to methane, methanol to methane, and acetate to methane. Methanogens use 2-mercaptoethanesulfonate (CoM; coenzyme M) as the terminal methyl carrier in methanogenesis and have four enzymes for CoM biosynthesis. Coenzyme B-Coenzyme M heterodisulfide reductase (Hdr), requiring for the final reaction steps of methanogenic pathway, is divided into two types: cytoplasmic HdrABC in most methanogens and membrane-bound HdrED in Methanosarcina species. In methanotrophs and methyltrophs methane is oxidized to form formaldehyde, which is at the diverging point for further oxidation to CO2 for energy source and assimilation for biosynthesis. There are three pathways that convert formaldehyde to C2 or C3 compounds: serine pathway, ribulose monophosphate pathway, and xylulose monophosphate pathway. The first two pathways are found in prokaryotes and the third is found in yeast. As a special case of methylotrophs, various amines can be used as carbon sources in trimethylamine metabolism.

## Serine biosynthesis, glycerate-3P => serine (module M00020, complete in this genome)
1. 3-Phospho-D-glycerate => 3-Phosphonooxypyruvate. 3-Phospho-D-glycerate + NAD+ <=> 3-Phosphonooxypyruvate + NADH + H+ (R01513, EC 1.1.1.95). Catalysed by D-3-phosphoglycerate dehydrogenase / 2-oxoglutarate reductase: serA (LOZ86_18590).
2. 3-Phosphonooxypyruvate => O-Phospho-L-serine. O-Phospho-L-serine + 2-Oxoglutarate <=> 3-Phosphonooxypyruvate + L-Glutamate (R04173, EC 2.6.1.52). Catalysed by phosphoserine aminotransferase: serC (LOZ86_12695).
3. O-Phospho-L-serine => L-Serine. O-Phospho-L-serine + H2O <=> L-Serine + Orthophosphate (R00582, EC 3.1.3.3). Catalysed by phosphoserine phosphatase: serB (LOZ86_19090).

## Formaldehyde assimilation, serine pathway (module M00346, partly present)
1. Glycine => L-Serine. 5,10-Methylenetetrahydrofolate + Glycine + H2O <=> Tetrahydrofolate + L-Serine (R00945, EC 2.1.2.1). Catalysed by glycine hydroxymethyltransferase: LOZ86_06210, LOZ86_09860.
2. L-Serine => Hydroxypyruvate. Reaction R00588. No gene is listed for this step.
3. Hydroxypyruvate => D-Glycerate. D-Glycerate + NAD+ <=> Hydroxypyruvate + NADH + H+ (R01388, EC 1.1.1.29). Catalysed by glycerate dehydrogenase: LOZ86_13035.
4. D-Glycerate => 2-Phospho-D-glycerate. Reaction R08572. No gene is listed for this step.
5. 2-Phospho-D-glycerate <=> Phosphoenolpyruvate. 2-Phospho-D-glycerate <=> Phosphoenolpyruvate + H2O (R00658, EC 4.2.1.11). Catalysed by enolase 1/2/3: eno (LOZ86_04940).
6. Phosphoenolpyruvate => Oxaloacetate. Orthophosphate + Oxaloacetate <=> H2O + Phosphoenolpyruvate + CO2 (R00345, EC 4.1.1.31). Catalysed by phosphoenolpyruvate carboxylase: ppc (LOZ86_01760).
7. Oxaloacetate => (S)-Malate. (S)-Malate + NAD+ <=> Oxaloacetate + NADH + H+ (R00342, EC 1.1.1.37). Catalysed by malate dehydrogenase: mdh (LOZ86_04150).
8. (S)-Malate => L-Malyl-CoA. Reaction R01256. No gene is listed for this step.
9. L-Malyl-CoA => Glyoxylate. Reaction R00473. No gene is listed for this step.
10. Glyoxylate => Glycine. Reaction R00588. No gene is listed for this step.

## Formaldehyde assimilation, xylulose monophosphate pathway (module M00344, partly present)
1. Formaldehyde => Glycerone. Reaction R01440. No gene is listed for this step.
2. Glycerone => Glycerone phosphate. Reaction R01011. No gene is listed for this step.
3. Glycerone phosphate <=> D-Fructose 1,6-bisphosphate. D-Fructose 1,6-bisphosphate <=> Glycerone phosphate + D-Glyceraldehyde 3-phosphate (R01068, EC 4.1.2.13). Catalysed by fructose-bisphosphate aldolase, class II: fbaA (LOZ86_18625).
4. D-Fructose 1,6-bisphosphate => D-Fructose 6-phosphate. D-Fructose 1,6-bisphosphate + H2O <=> D-Fructose 6-phosphate + Orthophosphate (R00762, EC 3.1.3.11). Catalysed by fructose-1,6-bisphosphatase II: glpX (LOZ86_20940); fructose-1,6-bisphosphatase I: fbp (LOZ86_18775).

## Further reactions
- Acetate <=> Acetyl phosphate. ATP + Acetate <=> ADP + Acetyl phosphate (R00315, EC 2.7.2.1). Catalysed by acetate kinase: ackA (LOZ86_07655).
- Acetyl phosphate <=> Acetyl-CoA. Acetyl-CoA + Orthophosphate <=> CoA + Acetyl phosphate (R00230, EC 2.3.1.8). Catalysed by phosphate acetyltransferase: pta (LOZ86_07650).
- Acetate <=> Acetyl-CoA. ATP + Acetate + CoA <=> AMP + Diphosphate + Acetyl-CoA (R00235, EC 6.2.1.1). Catalysed by acetyl-CoA synthetase: acs (LOZ86_04345).
- (2R)-3-Sulfolactate => 3-Sulfopyruvate. (2R)-3-Sulfolactate + NAD+ <=> 3-Sulfopyruvate + NADH + H+ (R07136, EC 1.1.1.37). Catalysed by malate dehydrogenase: mdh.
- D-Fructose 6-phosphate => D-Fructose 1,6-bisphosphate. ATP + D-Fructose 6-phosphate <=> ADP + D-Fructose 1,6-bisphosphate (R00756, EC 2.7.1.11). Catalysed by 6-phosphofructokinase 1: pfkA (LOZ86_20975).
- L-Serine => 5,10-Methylenetetrahydromethanopterin. L-Serine + 5,6,7,8-Tetrahydromethanopterin <=> 5,10-Methylenetetrahydromethanopterin + Glycine + H2O (R09099, EC 2.1.2.1). Catalysed by glycine hydroxymethyltransferase: LOZ86_06210, LOZ86_09860.
- 2-Phospho-D-glycerate <=> 3-Phospho-D-glycerate (R01518, EC 5.4.2.11). Catalysed by 2,3-bisphosphoglycerate-dependent phosphoglycerate mutase: gpmA (LOZ86_06845); 2,3-bisphosphoglycerate-dependent phosphoglycerate mutase: gpmB (LOZ86_18550).
- CO2 => Formate. CO2 + Hydrogen <=> Formate (R12754, EC 1.17.98.5). Catalysed by formate dehydrogenase (hydrogenase) / hydrogen-dependent carbon dioxide reductase: fdhF (LOZ86_14280).
- Pyruvate => Phosphoenolpyruvate. ATP + Pyruvate + H2O <=> AMP + Phosphoenolpyruvate + Orthophosphate (R00199, EC 2.7.9.2). Catalysed by pyruvate, water dikinase: ppsA (LOZ86_12340).
- S-(Hydroxymethyl)glutathione => S-Formylglutathione. S-(Hydroxymethyl)glutathione + NAD+ <=> S-Formylglutathione + NADH + H+ (R06983, EC 1.1.1.284). Catalysed by S-(hydroxymethyl)glutathione dehydrogenase / alcohol dehydrogenase: LOZ86_13000.
- S-Formylglutathione => Formate. S-Formylglutathione + H2O <=> Formate + Glutathione (R00527, EC 3.1.2.12). Catalysed by S-formylglutathione hydrolase: fghA (LOZ86_13005).

## Modules complete in this genome
- Serine biosynthesis, glycerate-3P => serine (M00020)
